A KEGG organism pathway
Organism: Lacticaseibacillus zeae (Prokaryotes > Bacteria > Bacilli > Lacticaseibacillus)
Derived from the reference map by orthology, which does not show that the pathway is active here.

## Reactions
- L-Tyrosine <=> 3-(4-Hydroxyphenyl)pyruvate. L-Tyrosine + 2-Oxoglutarate <=> 3-(4-Hydroxyphenyl)pyruvate + L-Glutamate (R00734, EC 2.6.1.9). Catalysed by histidinol-phosphate aminotransferase: hisC (KG087_06865).
- 4-Hydroxyphenylacetaldehyde => 4-Hydroxyphenylethanol. 4-Hydroxyphenylethanol + NAD+ <=> 4-Hydroxyphenylacetaldehyde + NADH + H+ (R04304, EC 1.1.1.90). Catalysed by aryl-alcohol dehydrogenase: KG087_13490.
- Succinate semialdehyde => Succinate. Succinate semialdehyde + NAD+ + H2O <=> Succinate + NADH + H+ (R00713, EC 1.2.1.16). Catalysed by succinate-semialdehyde dehydrogenase / glutarate-semialdehyde dehydrogenase: KG087_10685.
- Succinate semialdehyde => Succinate. Succinate semialdehyde + NADP+ + H2O <=> Succinate + NADPH + H+ (R00714, EC 1.2.1.16, 1.2.1.79). Catalysed by succinate-semialdehyde dehydrogenase / glutarate-semialdehyde dehydrogenase: KG087_10685.
- 3,4-Dihydroxyphenylethyleneglycol <=> 3,4-Dihydroxymandelaldehyde. 3,4-Dihydroxyphenylethyleneglycol + NAD+ <=> 3,4-Dihydroxymandelaldehyde + NADH + H+ (R04880, EC 1.1.1.1). Catalysed by acetaldehyde dehydrogenase / alcohol dehydrogenase: adhE (KG087_03615).

Name of this pathway: Tyrosine metabolism - Lacticaseibacillus zeae
KEGG pathway lze00350
Class: Metabolism > Amino acid metabolism
